Organism: Rattus norvegicus (translated from human by orthology)
Evidence: text mining, prediction, high-throughput screens or automatic expansion of pathway diagrams; not curated as such by hand

Text-mined or predicted regulation:
- Transcription factors without a cited paper, each regulates transcription of [this gene product]: A0A8I5ZMQ8, Egr1, Fos [PAZAR, DoRothEA confidence D]

Target: Tas1r2
Identifier: Q9Z0R7
Protein name: Taste receptor type 1 member 2